One carbon pool by folate - Leuconostoc sp. C2
KEGG pathway lec00670
Organism: Leuconostoc sp. C2 (Prokaryotes > Bacteria > Bacilli > Leuconostoc)
Genes are placed on KEGG's reference pathway by orthology. The organism may not use every step.
Class: Metabolism > Metabolism of cofactors and vitamins

## C1-unit interconversion, prokaryotes (module M00140, complete in this genome)
1. Tetrahydrofolate <=> 5,10-Methylenetetrahydrofolate. 5,10-Methylenetetrahydrofolate + Glycine + H2O <=> Tetrahydrofolate + L-Serine (R00945, EC 2.1.2.1). Catalysed by glycine hydroxymethyltransferase: glyA (LGMK_02505).
2. 5,10-Methylenetetrahydrofolate <=> 5,10-Methenyltetrahydrofolate. 5,10-Methylenetetrahydrofolate + NADP+ <=> 5,10-Methenyltetrahydrofolate + NADPH (R01220, EC 1.5.1.5). Catalysed by methylenetetrahydrofolate dehydrogenase (NADP+) / methenyltetrahydrofolate cyclohydrolase: LGMK_04215.
3. 5,10-Methenyltetrahydrofolate <=> 10-Formyltetrahydrofolate. 5,10-Methenyltetrahydrofolate + H2O <=> 10-Formyltetrahydrofolate + H+ (R01655, EC 3.5.4.9). Catalysed by methylenetetrahydrofolate dehydrogenase (NADP+) / methenyltetrahydrofolate cyclohydrolase: LGMK_04215.
4. 10-Formyltetrahydrofolate <=> Tetrahydrofolate. Tetrahydrofolate + Formate + ATP <=> ADP + Orthophosphate + 10-Formyltetrahydrofolate (R00943, EC 6.3.4.3). Catalysed by formate--tetrahydrofolate ligase: LGMK_01095.

## Further reactions
- L-Methionine => S-Adenosyl-L-methionine. Orthophosphate + Diphosphate + S-Adenosyl-L-methionine <=> ATP + L-Methionine + H2O (R00177, EC 2.5.1.6). Catalysed by S-adenosylmethionine synthetase: LGMK_04490.
- 5,10-Methylenetetrahydrofolate <=> Dihydrofolate. dUMP + 5,10-Methylenetetrahydrofolate <=> Dihydrofolate + dTMP (R02101, EC 2.1.1.45). Catalysed by thymidylate synthase: LGMK_03325, thyA (LGMK_04225).
- Dihydrofolate <=> Tetrahydrofolate. Tetrahydrofolate + NAD+ <=> Dihydrofolate + NADH + H+ (R00936, EC 1.5.1.3). Catalysed by dihydrofolate reductase: LGMK_02640.
- Dihydrofolate <=> Tetrahydrofolate. Tetrahydrofolate + NADP+ <=> Dihydrofolate + NADPH + H+ (R00939, EC 1.5.1.3). Catalysed by dihydrofolate reductase: LGMK_02640.
- 5,10-Methylenetetrahydrofolate => 5-Methyltetrahydrofolate. 5-Methyltetrahydrofolate + NAD+ <=> 5,10-Methylenetetrahydrofolate + NADH + H+ (R07168, EC 1.5.1.54). Catalysed by methylenetetrahydrofolate reductase (NADH): LGMK_00735.
- Folinic acid => 5,10-Methenyltetrahydrofolate. ATP + Folinic acid + H+ <=> ADP + Orthophosphate + 5,10-Methenyltetrahydrofolate (R02301, EC 6.3.3.2). Catalysed by 5-formyltetrahydrofolate cyclo-ligase: LGMK_02500.
- 5,10-Methenyltetrahydrofolate => Tetrahydrofolate. 5'-Phosphoribosylglycinamide + 5,10-Methenyltetrahydrofolate + H2O <=> 5'-Phosphoribosyl-N-formylglycinamide + Tetrahydrofolate (R04326, EC 2.1.2.2). Catalysed by phosphoribosylglycinamide formyltransferase 1: LGMK_01075.
- 10-Formyltetrahydrofolate <=> Tetrahydrofolate. 10-Formyltetrahydrofolate + 5'-Phosphoribosylglycinamide <=> Tetrahydrofolate + 5'-Phosphoribosyl-N-formylglycinamide (R04325, EC 2.1.2.2). Catalysed by phosphoribosylglycinamide formyltransferase 1: LGMK_01075.
- 10-Formyltetrahydrofolate <=> Tetrahydrofolate. 10-Formyltetrahydrofolate + 1-(5'-Phosphoribosyl)-5-amino-4-imidazolecarboxamide <=> Tetrahydrofolate + 1-(5'-Phosphoribosyl)-5-formamido-4-imidazolecarboxamide (R04560, EC 2.1.2.3). Catalysed by phosphoribosylaminoimidazolecarboxamide formyltransferase / IMP cyclohydrolase: purH (LGMK_01080).
- L-Homocysteine => L-Methionine. S-Methyl-L-methionine + L-Homocysteine <=> 2 L-Methionine (R11063, EC 2.1.1.10). Catalysed by homocysteine S-methyltransferase: mmuM (LGMK_00725).
- Folate => Tetrahydrofolate. Tetrahydrofolate + 2 NAD+ <=> Folate + 2 NADH + 2 H+ (R00937, EC 1.5.1.3). Catalysed by dihydrofolate reductase: LGMK_02640.
- Folate => Tetrahydrofolate. Tetrahydrofolate + 2 NADP+ <=> Folate + 2 NADPH + 2 H+ (R00940, EC 1.5.1.3). Catalysed by dihydrofolate reductase: LGMK_02640.
- Folate <=> Dihydrofolate. Dihydrofolate + NAD+ <=> Folate + NADH + H+ (R02235, EC 1.5.1.3). Catalysed by dihydrofolate reductase: LGMK_02640.
- Folate <=> Dihydrofolate. Dihydrofolate + NADP+ <=> Folate + NADPH + H+ (R02236, EC 1.5.1.3). Catalysed by dihydrofolate reductase: LGMK_02640.

## Other genes on the map
- LGMK_00040: dihydrolipoamide dehydrogenase [K00382; EC 1.8.1.4]

## Modules complete in this genome
- C1-unit interconversion, prokaryotes (M00140)
